EMBL GEMs Rhodococcus marinonascens NBRC 14363, a genome-scale metabolic model of Rhodococcus marinonascens NBRC 14363: subsystems with one or two reactions
The model file names no subsystems; reactions are grouped by the subsystem or pathway that their identifiers have in BiGG, VMH, KEGG or MetaCyc, so a group may be only a fragment of its pathway.

1. 3-oxoadipyl-CoA thiolase, EC 2.3.1.174
   CoA + 3-Oxoadipyl-CoA => Acetyl-CoA + Succinyl-CoA  (cytosol)
   Genes: WP_072686986.1 or WP_072687833.1
Subsystem: Benzoate degradation

1. 4-Aminobutyraldehyde:NAD+ oxidoreductase, EC 1.2.1.3
   4-Aminobutanal + H2O + NADP+ => 4-Aminobutanoate + 2 H+ + NADPH  (cytosol)
   Genes: WP_072687387.1
Subsystem: Urea cycle and metabolism of amino groups

1. Phosphoacetylglucosamine mutase, EC 5.4.2.3
   N-Acetyl-D-glucosamine 6-phosphate <=> N-Acetyl-D-glucosamine 1-phosphate  (cytosol)
   Genes: WP_072687330.1
Subsystem: Aminosugars metabolism

1. Adenosine kinase
   Adenosine + GTP => AMP + GDP + H+  (cytosol)
   Genes: WP_072688505.1
2. Adenosine kinase
   Adenosine + DGTP => AMP + DGDP + H+  (cytosol)
   Genes: WP_072688505.1
Subsystem: Purine synthesis

1. Acetamide transport, extracellular
   Acetamide [extracellular space] <=> Acetamide [cytosol]
Subsystem: Transport of unknown mechanism

1. 4 amino 5 hydroxymethyl 2 methylpyrimidine synthetase
   5-amino-1-(5-phospho-D-ribosyl)imidazole + H2O => 4-Amino-5-hydroxymethyl-2-methylpyrimidine + Glycolaldehyde + 0.5 O2 + Phosphate  (cytosol)
Subsystem: Coenzymes and prosthetic groups

1. Phosphoribosylaminoimidazole carboxylase, EC 4.1.1.21
   5-amino-1-(5-phospho-D-ribosyl)imidazole + CO2 <=> 5-amino-1-(5-phospho-D-ribosyl)imidazole-4-carboxylate + H+  (cytosol)
   Genes: (WP_072687942.1 and WP_072687952.1) or (WP_072687951.1 and WP_072687952.1)
Subsystem: IMP Biosynthesis

1. S-adenosylmethione:2-demthylmenaquinone methyltransferase (menaquinone 8)
   2-Demethylmenaquinone 8 + S-Adenosyl-L-methionine + H+ => S-Adenosyl-L-homocysteine + Menaquinol 8  (cytosol)
   Genes: WP_084721843.1
Subsystem: Ubiquinone Biosynthesis

1. Betaine-aldehyde dehydrogenase, EC 1.2.1.8
   Betaine aldehyde + H2O + NAD+ => Glycine betaine + 2 H+ + NADH  (cytosol)
   Genes: WP_072688960.1 or WP_084721681.1
2. Glycine-cleavage complex, EC 1.4.4.2
   Glycine + H+ + Lipoylprotein => CO2 + S Aminomethyldihydrolipoylprotein  (cytosol)
   Genes: WP_072690053.1
Subsystem: Glycine, serine and threonine metabolism

1. Betaine-aldehyde dehydrogenase, EC 1.2.1.8
   Betaine aldehyde + H2O + NADP+ => Glycine betaine + 2 H+ + NADPH  (cytosol)
   Genes: WP_072688960.1 or WP_084721681.1
2. CHOLINE-SULFATASE-RXN, EC 3.1.6.6
   H2O + Choline sulfate => Choline + H+ + Sulfate  (cytosol)
   Genes: WP_072688844.1
Subsystem: Alternate Carbon and Nitrogen source, Amines and Polyamines Metabolism

1. R R  butanediol dehydrogenase, EC 1.1.1.4
   NAD+ + R R 2 3 Butanediol <=> H+ + NADH + R Acetoin  (cytosol)
   Genes: WP_072688734.1
2. HCO3 equilibration reaction, EC 4.2.1.1
   CO2 + H2O <=> H+ + Bicarbonate  (cytosol)
   Genes: WP_072686861.1 or WP_072691503.1 (can also be spontaneous)
Subsystem: Butanoate metabolism

1. Celluase
   2 H2O + Cellulose (n=6 repeating units) => 3 Cellobiose  (cytosol)
Subsystem: Cellulose Metabolism

1. Choline sulfate ABC transporter
   ATP [cytosol] + H2O [cytosol] + Choline sulfate [periplasm] => ADP [cytosol] + H+ [cytosol] + Phosphate [cytosol] + Choline sulfate [cytosol]
   Genes: WP_072688451.1 and WP_072688452.1 and WP_072688453.1
Subsystem: Transport, ABC system

1. CODH2r
   H2O + 2 Ferredoxin (oxidized) 2[4Fe-4S] + Carbon monoxide => CO2 + 2 H+ + 2 Ferredoxin (reduced) 2[4Fe-4S]  (cytosol)
   Genes: WP_072689790.1 and WP_072689791.1 and WP_072689931.1
Subsystem: Methanogenesis

1. Dihydroneopterin aldolase
   Dihydroneopterin => Glycolaldehyde + 2 Amino 4 hydroxy 6 hydroxymethyl 7 8 dihydropteridine  (cytosol)
2. PABB, EC 2.6.1.85
   Chorismate + Ammonium => 4-amino-4-deoxychorismate + H2O  (cytosol)
Subsystem: Folate biosynthesis

1. DHORD3, EC 1.3.3.1
   (S)-Dihydroorotate + Menaquinone 6 <=> Orotate + Menaquinol 6  (cytosol)
   Genes: WP_072690038.1
Subsystem: UTP/CTP de novo Synthesis

1. 1,2-Dihydroxy-1,2-dihydrophenylacetyl-CoA Hydratase/Isomerase/Ketothiolase complex
   CoA + 2 H2O + 1,2-Dihydroxy-1,2-dihydrophenylacetyl-CoA => (3S)-3-Hydroxyadipyl-CoA + Acetyl-CoA + H+ + H2  (cytosol)
   Genes: WP_072687833.1 and WP_072690960.1 and WP_072690968.1
Subsystem: Phenylacetyl-CoA pathway

1. GTP cyclohydrolase II
   GTP + 3 H2O => Formate + 2 H+ + Diphosphate + 2 5 Diamino 6 hydroxy 4 5 phosphoribosylamino pyrimidine  (cytosol)
   Genes: WP_072688904.1
2. Diaminohydroxyphosphoribosylaminopyrimidine deaminase
   H+ + H2O + 2 5 Diamino 6 hydroxy 4 5 phosphoribosylamino pyrimidine => 5-Amino-6-(5'-phosphoribosylamino)uracil + Ammonium  (cytosol)
   Genes: WP_084721715.1
Subsystem: Riboflavin metabolism

1. Formate dehydrogenase, EC 1.2.1.2
   Formate + NAD+ => CO2 + NADH  (cytosol)
   Genes: WP_072691467.1 and WP_072691468.1
Subsystem: Methane metabolism

1. Ferredoxin---NADP+ reductase, EC 1.18.1.2
   H+ + NADP+ + 2 Reduced ferredoxin <=> NADPH + 2 Oxidized ferredoxin  (cytosol)
Subsystem: Photosynthesis

1. FRDO, EC 1.18.1.2
   NADP+ + Reduced ferredoxin <=> H+ + NADPH + Oxidized ferredoxin  (cytosol)
   Genes: WP_072690508.1 and WP_072690567.1
2. LDH D1
   D-Lactate + Menaquinone 6 => Pyruvate + Menaquinol 6  (cytosol)
Subsystem: Respiratory chain

1. Galactose 1 phosphate uridylyltransferase, EC 2.7.7.64
   Alpha-D-Galactose 1-phosphate + H+ + UTP <=> Diphosphate + UDPgalactose  (cytosol)
   Genes: WP_072689886.1
Subsystem: Galactose metabolism

1. Glycine cleavage complex, EC 2.1.2.10
   5,6,7,8-Tetrahydrofolate + S Aminomethyldihydrolipoylprotein => 5,10-Methylenetetrahydrofolate + Ammonium + Dihydrolipolprotein  (cytosol)
Subsystem: One carbon pool by folate

1. Glycolate oxidase, EC 1.1.3.15
   Glycolate + O2 => Glyoxylate + Hydrogen peroxide  (cytosol)
   Genes: WP_072688300.1 or WP_084721640.1
2. Glyoxylate oxidase
   Glyoxylate + H2O + NAD+ => 2 H+ + NADH + Oxalate  (cytosol)
   Genes: WP_072687387.1 or WP_072688960.1
Subsystem: Glyoxylate and dicarboxylate metabolism

1. Glycerate kinase, EC 2.7.1.31
   ATP + (R)-Glycerate => 3-Phospho-D-glycerate + ADP + H+  (cytosol)
   Genes: WP_072688469.1
2. OXACOAL, EC 6.2.1.8
   ATP + CoA + Oxalate => AMP + Oxalyl-CoA + Diphosphate  (cytosol)
Subsystem: Glyoxylate Metabolism

1. Glutathione peridoxase, EC 1.11.1.9
   2 Reduced glutathione + Hydrogen peroxide => Oxidized glutathione + 2 H2O  (cytosol)
   Genes: WP_072687052.1
Subsystem: Glutathione metabolism

1. HSDx, EC 1.1.1.3
   L-Homoserine + NAD+ <=> L-Aspartate 4-semialdehyde + H+ + NADH  (cytosol)
   Genes: WP_072688182.1
2. L-allo-Threonine Aldolase, EC 4.1.2.5
   L-Allo-threonine => Acetaldehyde + Glycine  (cytosol)
Subsystem: Glycine, serine, alanine, and threonine metabolism

1. Ferredoxin NADPH linked hydrogenase
   2 H2 + NADP+ + Ferredoxin (oxidized form 4:2) <=> 3 H+ + NADPH + Ferredoxin (reduced form 4:2)  (cytosol)
2. Succinate dehydrogenase cytochrome b
   FADH2 + Ubiquinone => FAD + Ubiquinol  (cytosol)
   Genes: WP_072690473.1
Subsystem: Energy Metabolism

1. Potassium transport out via proton antiport
   Potassium [cytosol] + H+ [extracellular space] => H+ [cytosol] + Potassium [extracellular space]
   Genes: WP_072687699.1 or WP_072690999.1 or WP_072691000.1 or WP_072691022.1
2. Nitrite transport, extracellular
   Nitrite [cytosol] => Nitrite [extracellular space]
   Genes: WP_072687194.1
Subsystem: Channel-type facilitator

1. Laminarinase (extracellular)
   14 H2O + Laminarin (n=30 repeat units, beta -1,3 glc) => 15 Laminaribiose  (extracellular space)
   Genes: WP_072688589.1
Subsystem: Laminarine Metabolism

1. Mannose 1 phosphate guanylyltransferase, EC 2.7.7.13
   GTP + H+ + D-Mannose 1-phosphate => GDP-D-mannose + Diphosphate  (cytosol)
   Genes: WP_072687948.1
2. D sorbitol dehydrogenase  D fructose producing, EC 1.1.1.15
   NAD+ + D-Sorbitol => D-Fructose + H+ + NADH  (cytosol)
   Genes: WP_072690935.1
Subsystem: Fructose and mannose metabolism

1. Myo Inositol 1 phosphate synthase, EC 5.5.1.4
   D-Glucose 6-phosphate => 1D-myo-Inositol 1-phosphate  (cytosol)
   Genes: WP_072690259.1
Subsystem: Inositol phosphate metabolism

1. Methylmalonate-semialdehyde dehydrogenase (propanol), EC 1.2.1.87
   CoA + NAD+ + Propanal <=> H+ + NADH + Propanoyl-CoA  (cytosol)
   Genes: WP_072688216.1
Subsystem: 1 2 Propanediol Catabolism

1. Methylmalonate-semialdehyde dehydrogenase (malonic semialdehyde), EC 1.2.1.27
   CoA + Malonate semialdehyde + NAD+ => Acetyl-CoA + CO2 + NADH  (cytosol)
   Genes: WP_072688216.1 or WP_072691126.1
Subsystem: Inositol Metabolism

1. MOTS
   Maltoheptaose => Maltooligosyltrehalose  (cytosol)
   Genes: WP_072688553.1
2. MOTH
   H2O + Maltooligosyltrehalose => Maltopentaose + Trehalose  (cytosol)
   Genes: WP_072688549.1
Subsystem: Sugar Metabolism

1. NAPRTase, EC 2.4.2.11
   H+ + Nicotinate + 5-Phospho-alpha-D-ribose 1-diphosphate => Nicotinate D-ribonucleotide + Diphosphate  (cytosol)
   Genes: WP_072687768.1
Subsystem: Nicotinate and nicotinamide metabolism

1. Ammomnium proton dissociation
   H+ + Ammonia <=> Ammonium  (cytosol)
   Genes: none (spontaneous)
Subsystem: Other

1. Nicotinamide ribonucleotide phosphohydrolase, EC 3.1.3.5
   H2O + NMN => Phosphate + N Ribosylnicotinamide C11H15N2O5  (cytosol)
Subsystem: NAD Metabolism

1. Nucleoside-triphosphatase (ATP), EC 3.6.4.9
   ATP + H2O => ADP + H+ + Phosphate  (cytosol)
   Genes: WP_072687920.1 or WP_072689191.1 or WP_072689889.1 or WP_072691004.1
2. ATP maintenance requirement, EC 3.6.1.15, 3.6.1.3, 3.6.1.5
   ATP + H2O => ADP + H+ + Phosphate  (cytosol)
   Genes: none (spontaneous)
Subsystem: Biomass and maintenance functions

1. NTRARz
   Nitrate + Reduced thioredoxin => H2O + Nitrite + Oxidized thioredoxin  (cytosol)
   Genes: WP_072687678.1
Subsystem: Nitrite metabolism

1. Pyruvate dehydrogenase (lipoamide), EC 1.2.4.1
   H+ + Pyruvate + Lipoamide => CO2 + S-Acetyldihydrolipoamide  (cytosol)
   Genes: WP_072690676.1 or (WP_072688297.1 and WP_072690299.1)
2. Pyruvate dehydrogenase (dihydrolipoamide) reversible, EC 2.3.1.12
   CoA + S-Acetyldihydrolipoamide <=> Acetyl-CoA + Dihydrolipoamide  (cytosol)
   Genes: WP_072690300.1
Subsystem: Gluconeogenesis

1. Phenylacetyl-CoA oxygenase/reductase
   H2 + O2 + Phenylacetyl-CoA => 1,2-Dihydroxy-1,2-dihydrophenylacetyl-CoA  (cytosol)
   Genes: WP_072690952.1 and WP_072690953.1 and WP_072690954.1 and WP_072690955.1 and WP_072690956.1
Subsystem: Phenylalanine metabolism

1. Polyphosphate kinase
   ATP + Diphosphate => ADP + Inorganic triphosphate  (cytosol)
   Genes: WP_072687718.1 or WP_072690692.1
2. Polyphosphate kinase
   ATP + Phosphate => ADP + Diphosphate  (cytosol)
   Genes: WP_072690692.1
Subsystem: Respiration

1. 4'-Phosphopantothenate:L-cysteine ligase, EC 6.3.2.5
   D-4'-Phosphopantothenate + ATP + L-Cysteine => N-((R)-4-Phosphopantothenoyl)-L-cysteine + AMP + H+ + Diphosphate  (cytosol)
   Genes: WP_072688809.1
Subsystem: CoA Biosynthesis

1. Pyridoxine oxidase, EC 1.4.3.5
   O2 + Pyridoxine => Hydrogen peroxide + Pyridoxal  (cytosol)
   Genes: WP_072689529.1 or WP_084721592.1
Subsystem: Vitamin B6 metabolism

1. Pyridoxal oxidase, EC 1.4.3.5
   2 Hydrogen peroxide + Pyridoxamine => 2 H2O + Ammonium + 0.5 O2 + Pyridoxal  (cytosol)
   Genes: WP_072689529.1 or WP_084721592.1
Subsystem: Pyridoxine Metabolism

1. Sulfate adenylyltransferase, EC 2.7.7.4
   ATP + H+ + Sulfate => Adenosine 5'-phosphosulfate + Diphosphate  (cytosol)
   Genes: WP_072688205.1 and WP_072688206.1
Subsystem: Nucleotides

1. D sorbitol transport in via proton symport
   H+ [extracellular space] + D-Sorbitol [extracellular space] => H+ [cytosol] + D-Sorbitol [cytosol]
Subsystem: Secondary transporters

1. SHCHCS
   Isochorismate + Succinic semialdehyde => 2-Succinyl-6-hydroxy-2,4-cyclohexadiene-1-carboxylate + Pyruvate  (cytosol)
   Genes: WP_072690665.1
2. SHCHF2
   Fe2+ + Sirohydrochlorin 2 => 2 H+ + Siroheme  (cytosol)
   Genes: WP_072687599.1
Subsystem: Cofactor Metabolism

1. Succinyl-coA reductase (NADPH), EC 1.2.1.76
   H+ + NADPH + Succinyl-CoA <=> CoA + NADP+ + Succinic semialdehyde  (cytosol)
   Genes: WP_072689691.1
Subsystem: Oxidoreduction of electron transfer metabolites

1. Hydrogen peroxide reductase (thioredoxin), EC 1.11.1.16
   Hydrogen peroxide + Reduced thioredoxin => 2 H2O + Oxidized thioredoxin  (cytosol)
   Genes: WP_072687052.1 or (WP_072687787.1 and WP_072688607.1) or (WP_072687787.1 and WP_072690491.1)
Subsystem: Cofactor and Prosthetic Group Metabolism

1. Tryptophan transaminase, EC 2.6.1.27
   2-Oxoglutarate + L-Tryptophan <=> L-Glutamate + Indolepyruvate  (cytosol)
   Genes: WP_072689715.1
Subsystem: Tryptophan metabolism